Path2Models BMID000000142314: Aminoacyl-tRNA biosynthesis
Organism: Candidatus Methylomirabilis oxyfera
23 reactions and 25 genes.
The model assigns no subsystems; reactions are grouped by the KEGG pathway of their KEGG reaction, so a group may be only a fragment of its pathway. Arrows are two-way because the pipeline did not curate directions.

1. selenophosphate:L-seryl-tRNASec selenium transferase, EC 2.9.1.1
   H(+) + phosphate + L-selenocysteinyl-tRNA(Sec) <-> selenophosphate + L-seryl-tRNA(Sec)  (intracellular)
   Genes: DAMO_1155

2. L-serine:tRNASec ligase (AMP-forming), EC 6.1.1.11
   H(+) + ATP + L-serine + tRNA(Sec) <-> diphosphate(3-) + AMP + L-seryl-tRNA(Sec)  (intracellular)
   Genes: DAMO_2944

3. L-glutamate:tRNA(Glu) ligase (AMP-forming), EC 6.1.1.17, 6.1.1.24
   ATP + L-glutamate + tRNA(Glu) <-> diphosphate(3-) + AMP + L-glutamyl-tRNA(Glu)  (intracellular)
   Genes: DAMO_1550

4. Glu-tRNA(Gln):L-glutamine amido-ligase(ADP-forming), EC 6.3.5.7
   H2O + ATP + L-glutamine zwitterion + L-glutamyl-tRNA(Glu) <-> 2 H(+) + ADP + L-glutamate + Gln-tRNA(Gln) + phosphate  (intracellular)
   Genes: DAMO_0807 or DAMO_0810 or DAMO_0811

5. Asp-tRNA(Asn):L-glutamine amido-ligase (ADP-forming), EC 6.3.5.6
   H2O + ATP + L-glutamine zwitterion + L-aspartyl-tRNA(Asn) <-> 2 H(+) + ADP + L-glutamate + Asn-tRNA(Asn) + phosphate  (intracellular)
   Genes: DAMO_0807 or DAMO_0810 or DAMO_0811

6. L-Isoleucine:tRNA(Ile) ligase (AMP-forming), EC 6.1.1.5
   H(+) + diphosphate(3-) + AMP + L-isoleucyl-tRNA(Ile) <-> L-isoleucine zwitterion + ATP + tRNA(Ile)  (intracellular)
   Genes: DAMO_3136

7. L-Histidine:tRNA(His) ligase (AMP-forming), EC 6.1.1.21
   H(+) + diphosphate(3-) + AMP + L-histidyl-tRNA(His) <-> L-histidine zwitterion + ATP + tRNA(His)  (intracellular)
   Genes: DAMO_2987

8. L-Phenylalanine:tRNA(Ala) ligase (AMP-forming), EC 6.1.1.20
   H(+) + diphosphate(3-) + AMP + L-phenylalanyl-tRNA(Phe) <-> ATP + tRNA(Phe) + L-phenylalanine  (intracellular)
   Genes: DAMO_1857 or DAMO_1861

9. L-Arginine:tRNA(Arg) ligase (AMP-forming), EC 6.1.1.19
   2 H(+) + diphosphate(3-) + AMP + Arg-tRNA(Arg) <-> ATP + L-argininium(1+) + tRNA(Arg)  (intracellular)
   Genes: DAMO_1508

10. L-Cysteine:tRNA(Cys) ligase (AMP-forming), EC 6.1.1.16
   H(+) + ATP + L-cysteine zwitterion + tRNA(Cys) <-> diphosphate(3-) + AMP + L-cysteinyl-tRNA(Cys)  (intracellular)
   Genes: DAMO_0522

11. glycine:tRNA(Gly) ligase (AMP-forming), EC 6.1.1.14
   H(+) + diphosphate(3-) + AMP + glycyl-tRNA(Gly) <-> glycine + ATP + tRNA(Gly)  (intracellular)
   Genes: DAMO_2644 or DAMO_2645

12. L-Aspartate:tRNA(Asp) ligase (AMP-forming), EC 6.1.1.12, 6.1.1.23
   ATP + L-aspartate(1-) + tRNA(Asp) <-> diphosphate(3-) + AMP + L-aspartyl-tRNA(Asn)  (intracellular)
   Genes: DAMO_2988

13. L-Serine:tRNA(Ser) ligase (AMP-forming), EC 6.1.1.11
   H(+) + diphosphate(3-) + AMP + L-seryl-tRNA(Ser) <-> ATP + L-serine + tRNA(Ser)  (intracellular)
   Genes: DAMO_2944

14. L-Methionine:tRNAMet ligase (AMP-forming), EC 6.1.1.10
   H(+) + diphosphate(3-) + AMP + Met-tRNA(Met) <-> ATP + L-methionine zwitterion + tRNA(Met)  (intracellular)
   Genes: DAMO_1159

15. L-Valine:tRNAVal ligase (AMP-forming), EC 6.1.1.9
   H(+) + diphosphate(3-) + AMP + L-valyl-tRNA(Val) <-> L-valine zwitterion + ATP + tRNA(Val)  (intracellular)
   Genes: DAMO_0662

16. L-Alanine:tRNA(Ala) ligase (AMP-forming), EC 6.1.1.7
   H(+) + diphosphate(3-) + AMP + Ala-tRNA(Ala) <-> ATP + L-alanine zwitterion + tRNA(Ala)  (intracellular)
   Genes: DAMO_1329

17. L-Lysine:tRNALys ligase (AMP-forming), EC 6.1.1.6
   H(+) + ATP + L-lysinium(1+) + MNXM95609 <-> diphosphate(3-) + AMP + L-lysyl-tRNA(Lys)  (intracellular)
   Genes: DAMO_1657

18. L-Leucine:tRNA(Leu) ligase (AMP-forming), EC 6.1.1.4
   H(+) + diphosphate(3-) + AMP + Leu-tRNA(Leu) <-> L-leucine zwitterion + ATP + tRNA(Leu)  (intracellular)
   Genes: DAMO_1355

19. L-Threonine:tRNA(Thr) ligase (AMP-forming), EC 6.1.1.3
   H(+) + diphosphate(3-) + AMP + L-threonyl-tRNA(Thr) <-> L-threonine zwitterion + ATP + tRNA(Thr)  (intracellular)
   Genes: DAMO_1865

20. L-Tryptophan -tRNA(Trp) ligase (AMP-forming), EC 6.1.1.2
   H(+) + diphosphate(3-) + AMP + L-tryptophyl-tRNA(Trp) <-> ATP + tRNA(Trp) + L-tryptophan zwitterion  (intracellular)
   Genes: DAMO_2847

21. L-Tyrosine:tRNA(Tyr) ligase (AMP-forming), EC 6.1.1.1
   H(+) + diphosphate(3-) + AMP + L-tyrosyl-tRNA(Tyr) <-> ATP + L-tyrosine zwitterion + tRNA(Tyr)  (intracellular)
   Genes: DAMO_1844

22. L-proline:tRNA(Pro) ligase (AMP-forming), EC 6.1.1.15
   H(+) + diphosphate(3-) + AMP + L-prolyl-tRNA(Pro) <-> L-proline + ATP + tRNA(Pro)  (intracellular)
   Genes: DAMO_2469

23. 10-Formyltetrahydrofolate:L-methionyl-tRNA N-formyltransferase, EC 2.1.2.9
   (6S)-5,6,7,8-tetrahydrofolate + N-formylmethionyl-tRNA(fMet) <-> 10-formyltetrahydrofolate(2-) + Met-tRNA(Met)  (intracellular)
   Genes: DAMO_1897

Genes: DAMO_1155, DAMO_1897, DAMO_1550, DAMO_3136, DAMO_2987, DAMO_1857, DAMO_1861, DAMO_1508, DAMO_0522, DAMO_2644, DAMO_2645, DAMO_2988, DAMO_2944, DAMO_1159, DAMO_0662, DAMO_1329, DAMO_1657, DAMO_1355, DAMO_1865, DAMO_2847, DAMO_1844, DAMO_2469, DAMO_0807, DAMO_0810, DAMO_0811